L-proline biosynthesis in Flavobacterium reichenbachii

Class: Amino-acid biosynthesis. Proteins placed by automatic annotation (unreviewed entries).

Sub-pathway: L-glutamate 5-semialdehyde from L-glutamate
Step 1 of 2: glutamate 5-kinase (EC 2.7.2.11). Genes: proB (IW19_02170, A0A085ZIZ1)
  L-glutamate + ATP = L-glutamyl 5-phosphate + ADP [RHEA:14877]
Step 2 of 2: glutamate-5-semialdehyde dehydrogenase (EC 1.2.1.41). Genes: proA (IW19_02175, A0A085ZIZ2)
  L-glutamate 5-semialdehyde + phosphate + NADP(+) = L-glutamyl 5-phosphate + NADPH + H(+) [RHEA:19541]

Sub-pathway: L-proline from L-glutamate 5-semialdehyde
Step 1 of 1: pyrroline-5-carboxylate reductase (EC 1.5.1.2). Genes: proC (IW19_19550, A0A085ZSZ9)
  L-proline + NAD(+) = (S)-1-pyrroline-5-carboxylate + NADH + 2 H(+) [RHEA:14105]
  L-proline + NADP(+) = (S)-1-pyrroline-5-carboxylate + NADPH + 2 H(+) [RHEA:14109]

Not placed at a step:
Other members. Genes: rocD (IW19_08220, A0A085ZM40)
